Isopentenyl diphosphate biosynthesis via DXP pathway in Hymenobacter lutimineralis

Class: Isoprenoid biosynthesis. Proteins placed by automatic annotation (unreviewed entries).

Sub-pathway: isopentenyl diphosphate from 1-deoxy-D-xylulose 5-phosphate
Step 1 of 6: 1-deoxy-D-xylulose-5-phosphate reductoisomerase (EC 1.1.1.267). Genes: dxr (FY528_12170, A0A5D6V082)
  2-C-methyl-D-erythritol 4-phosphate + NADP(+) = 1-deoxy-D-xylulose 5-phosphate + NADPH + H(+) [RHEA:13717]
Step 2 of 6: 2-C-methyl-D-erythritol 4-phosphate cytidylyltransferase (EC 2.7.7.60). Genes: ispD (FY528_06525, A0A5D6V950)
  2-C-methyl-D-erythritol 4-phosphate + CTP + H(+) = 4-CDP-2-C-methyl-D-erythritol + diphosphate [RHEA:13429]
Step 3 of 6: 4-(cytidine 5'-diphospho)-2-C-methyl-D-erythritol kinase (EC 2.7.1.148). Genes: ispE (FY528_20210, A0A5D6UQT1)
  4-CDP-2-C-methyl-D-erythritol + ATP = 4-CDP-2-C-methyl-D-erythritol 2-phosphate + ADP + H(+) [RHEA:18437]
Step 4 of 6: 2-C-methyl-D-erythritol 2,4-cyclodiphosphate synthase (EC 4.6.1.12). Genes: ispF (FY528_04235, A0A5D6V963)
  4-CDP-2-C-methyl-D-erythritol 2-phosphate = 2-C-methyl-D-erythritol 2,4-cyclic diphosphate + CMP [RHEA:23864]
Step 5 of 6: (E)-4-hydroxy-3-methylbut-2-enyl-diphosphate synthase (flavodoxin) (EC 1.17.7.3); (E)-4-hydroxy-3-methylbut-2-enyl-diphosphate synthase (ferredoxin) (EC 1.17.7.1). Genes: ispG (FY528_18960, A0A5D6USY6)
  (2E)-4-hydroxy-3-methylbut-2-enyl diphosphate + oxidized [flavodoxin] + H2O + 2 H(+) = 2-C-methyl-D-erythritol 2,4-cyclic diphosphate + reduced [flavodoxin] [RHEA:43604]
  (2E)-4-hydroxy-3-methylbut-2-enyl diphosphate + 2 oxidized [2Fe-2S]-[ferredoxin] + H2O = 2-C-methyl-D-erythritol 2,4-cyclic diphosphate + 2 reduced [2Fe-2S]-[ferredoxin] + H(+) [RHEA:26119]
Step 6 of 6: 4-hydroxy-3-methylbut-2-enyl diphosphate reductase (EC 1.17.7.4). Genes: ispH (FY528_16510, A0A5D6UTJ3), ispH (FY528_14800, A0A5D6UVL4)
  isopentenyl diphosphate + 2 oxidized [2Fe-2S]-[ferredoxin] + H2O = (2E)-4-hydroxy-3-methylbut-2-enyl diphosphate + 2 reduced [2Fe-2S]-[ferredoxin] + 2 H(+) [RHEA:24488]
  dimethylallyl diphosphate + 2 oxidized [2Fe-2S]-[ferredoxin] + H2O = (2E)-4-hydroxy-3-methylbut-2-enyl diphosphate + 2 reduced [2Fe-2S]-[ferredoxin] + 2 H(+) [RHEA:24825]
